Organism: Cohnella faecalis. Proteins placed by automatic annotation (unreviewed entries).

Sub-pathway: thiamine phosphate from 4-amino-2-methyl-5-diphosphomethylpyrimidine and 4-methyl-5-(2-phosphoethyl)-thiazole
Step 1 of 1: thiamine phosphate synthase (EC 2.5.1.3). Genes: thiE (D3H35_17295, A0A398CPC8)
  2-[(2R,5Z)-2-carboxy-4-methylthiazol-5(2H)-ylidene]ethyl phosphate + 4-amino-2-methyl-5-(diphosphooxymethyl)pyrimidine + 2 H(+) = thiamine phosphate + CO2 + diphosphate [RHEA:47844]
  4-methyl-5-(2-phosphooxyethyl)-thiazole + 4-amino-2-methyl-5-(diphosphooxymethyl)pyrimidine + H(+) = thiamine phosphate + diphosphate [RHEA:22328]
  2-(2-carboxy-4-methylthiazol-5-yl)ethyl phosphate + 4-amino-2-methyl-5-(diphosphooxymethyl)pyrimidine + 2 H(+) = thiamine phosphate + CO2 + diphosphate [RHEA:47848]

Sub-pathway: thiamine diphosphate from thiamine phosphate
Step 1 of 1: thiamine-phosphate kinase (EC 2.7.4.16). Genes: thiL (D3H35_25800, A0A398CEU1)
  thiamine phosphate + ATP = thiamine diphosphate + ADP [RHEA:15913]

Not placed at a step:
Member: glycine oxidase (EC 1.4.3.19). Genes: thiO (D3H35_17310, A0A398CRJ8)
  glycine + O2 + H2O = glyoxylate + H2O2 + NH4(+) [RHEA:11532]
Member: tRNA uracil 4-sulfurtransferase (EC 2.8.1.4). Genes: thiI (D3H35_06310, A0A398CLL3)
  [ThiI sulfur-carrier protein]-S-sulfanyl-L-cysteine + a uridine in tRNA + 2 reduced [2Fe-2S]-[ferredoxin] + ATP + H(+) = [ThiI sulfur-carrier protein]-L-cysteine + a 4-thiouridine in tRNA + 2 oxidized [2Fe-2S]-[ferredoxin] + AMP + diphosphate [RHEA:24176]
  [ThiS sulfur-carrier protein]-C-terminal Gly-Gly-AMP + S-sulfanyl-L-cysteinyl-[cysteine desulfurase] + AH2 = [ThiS sulfur-carrier protein]-C-terminal-Gly-aminoethanethioate + L-cysteinyl-[cysteine desulfurase] + A + AMP + 2 H(+) [RHEA:43340]
Member: thiazole synthase (EC 2.8.1.10). Genes: thiG (D3H35_17305, A0A398CGX4)
  [ThiS sulfur-carrier protein]-C-terminal-Gly-aminoethanethioate + 2-iminoacetate + 1-deoxy-D-xylulose 5-phosphate = [ThiS sulfur-carrier protein]-C-terminal Gly-Gly + 2-[(2R,5Z)-2-carboxy-4-methylthiazol-5(2H)-ylidene]ethyl phosphate + 2 H2O + H(+) [RHEA:26297]
Member: aminopyrimidine aminohydrolase (EC 3.5.99.2). Genes: tenA (D3H35_17270, A0A398CU14)
  4-amino-5-aminomethyl-2-methylpyrimidine + H2O = 4-amino-5-hydroxymethyl-2-methylpyrimidine + NH4(+) [RHEA:31799]
  thiamine + H2O = 5-(2-hydroxyethyl)-4-methylthiazole + 4-amino-5-hydroxymethyl-2-methylpyrimidine + H(+) [RHEA:17509]

Pathway: thiamine diphosphate biosynthesis (cofactor biosynthesis) in Cohnella faecalis.
